Organism: Golovinomyces cichoracearum. Proteins placed by automatic annotation (unreviewed entries).

Sub-pathway: dimethylallyl diphosphate from isopentenyl diphosphate
Step 1 of 1: isopentenyl-diphosphate Delta-isomerase (EC 5.3.3.2). Genes: GcM3_088014 (A0A420IJT1)
  isopentenyl diphosphate = dimethylallyl diphosphate [RHEA:23284]

Pathway: dimethylallyl diphosphate biosynthesis (isoprenoid biosynthesis) in Golovinomyces cichoracearum.
